# LOC106300656 targets

Organism: Brassica oleracea
Source: PlantRegMap
Method: promoter motif matches that lie in conserved elements or pass the FunTFBS conservation filter

Targets with a functional binding site (FunTFBS) (324):
LOC106292302, LOC106292576, LOC106292702, LOC106292904, LOC106293157, LOC106293372, LOC106293439, LOC106294512, LOC106294585, LOC106294587, LOC106294742, LOC106294817, LOC106294829, LOC106294980, LOC106295075, LOC106295108, LOC106295217, LOC106295373, LOC106295497, LOC106295707, LOC106295851, LOC106295859, LOC106295935, LOC106296088, LOC106296322,
LOC106296417, LOC106296590, LOC106296723, LOC106296778, LOC106296882, LOC106296960, LOC106296983, LOC106297008, LOC106297028, LOC106297083, LOC106298254, LOC106298262, LOC106298462, LOC106299438, LOC106299900, LOC106300011, LOC106300150, LOC106300240, LOC106300452, LOC106300550, LOC106300566, LOC106300656, LOC106300795, LOC106300799, LOC106300808,
LOC106300845, LOC106300963, LOC106301039, LOC106301297, LOC106301300, LOC106301362, LOC106301392, LOC106301431, LOC106301485, LOC106301530, LOC106301599, LOC106301636, LOC106301748, LOC106301756, LOC106301832, LOC106302151, LOC106302274, LOC106302821, LOC106303527, LOC106303842, LOC106303892, LOC106304318, LOC106304366, LOC106304583, LOC106304934,
LOC106305158, LOC106305364, LOC106305480, LOC106305542, LOC106305668, LOC106305671, LOC106305698, LOC106305727, LOC106305856, LOC106305864, LOC106305865, LOC106306038, LOC106306129, LOC106306146, LOC106306353, LOC106306492, LOC106306722, LOC106306735, LOC106306952, LOC106306979, LOC106307037, LOC106307090, LOC106307162, LOC106307272, LOC106307340,
LOC106307688, LOC106307951, LOC106308152, LOC106309214, LOC106309639, LOC106309771, LOC106309917, LOC106309928, LOC106309958, LOC106310109, LOC106310529, LOC106310593, LOC106310631, LOC106310705, LOC106311087, LOC106311487, LOC106311616, LOC106311696, LOC106311715, LOC106311716, LOC106311735, LOC106312258, LOC106312289, LOC106312333, LOC106312358,
LOC106312388, LOC106312389, LOC106312394, LOC106312444, LOC106312445, LOC106312482, LOC106312610, LOC106312794, LOC106312851, LOC106312956, LOC106313146, LOC106313341, LOC106313422, LOC106313600, LOC106313960, LOC106314194, LOC106315527, LOC106315610, LOC106315614, LOC106315670, LOC106315702, LOC106316040, LOC106316177, LOC106316459, LOC106316541,
LOC106316642, LOC106316775, LOC106316836, LOC106317157, LOC106317587, LOC106317729, LOC106317750, LOC106317759, LOC106317841, LOC106317849, LOC106317946, LOC106318073, LOC106318104, LOC106318512, LOC106318628, LOC106318712, LOC106318731, LOC106318781, LOC106318979, LOC106319075, LOC106319114, LOC106319224, LOC106319244, LOC106319310, LOC106319312,
LOC106319340, LOC106319375, LOC106319557, LOC106319605, LOC106319761, LOC106320201, LOC106320255, LOC106320508, LOC106322455, LOC106322761, LOC106322802, LOC106322859, LOC106322958, LOC106323338, LOC106323525, LOC106323637, LOC106323857, LOC106324446, LOC106324554, LOC106324578, LOC106324633, LOC106324991, LOC106325157, LOC106325343, LOC106325431,
LOC106326210, LOC106326670, LOC106326822, LOC106327095, LOC106327204, LOC106327331, LOC106327333, LOC106327541, LOC106327707, LOC106327819, LOC106327851, LOC106327944, LOC106328061, LOC106328110, LOC106328389, LOC106328738, LOC106328899, LOC106328909, LOC106329070, LOC106329080, LOC106329271, LOC106329381, LOC106329553, LOC106329620, LOC106329728,
LOC106329801, LOC106330047, LOC106330975, LOC106331495, LOC106331713, LOC106331827, LOC106331923, LOC106332315, LOC106332354, LOC106332447, LOC106332460, LOC106332600, LOC106332653, LOC106332703, LOC106332866, LOC106333272, LOC106333332, LOC106333517, LOC106333589, LOC106333670, LOC106333726, LOC106333849, LOC106333944, LOC106333953, LOC106333954,
LOC106334270, LOC106334446, LOC106334604, LOC106334660, LOC106334941, LOC106334974, LOC106335059, LOC106335116, LOC106335543, LOC106335605, LOC106335662, LOC106335988, LOC106335990, LOC106336017, LOC106336301, LOC106336356, LOC106336357, LOC106336411, LOC106336641, LOC106336999, LOC106337010, LOC106337028, LOC106337167, LOC106337226, LOC106337265,
LOC106337312, LOC106337346, LOC106337377, LOC106337695, LOC106337767, LOC106337881, LOC106338179, LOC106338648, LOC106339203, LOC106339471, LOC106339586, LOC106339613, LOC106339881, LOC106339889, LOC106339937, LOC106339986, LOC106340486, LOC106340709, LOC106340888, LOC106341098, LOC106341528, LOC106341713, LOC106341726, LOC106342024, LOC106342039,
LOC106342172, LOC106342192, LOC106342202, LOC106342281, LOC106342365, LOC106342560, LOC106342594, LOC106342595, LOC106342603, LOC106342604, LOC106342959, LOC106343040, LOC106343173, LOC106343396, LOC106343655, LOC106343741, LOC106343903, LOC106343973, LOC106344008, LOC106344485, LOC106344778, LOC106344904, LOC106344982, TRNAH-GUG

Targets with a motif in a conserved element (467):
LOC106342556, LOC106297054, LOC106342679, LOC106341613, LOC106319601, LOC106309304, LOC106324953, TRNAR-CCG, LOC106309716, LOC106295560, LOC106325073, LOC106294015, LOC106332440, LOC106341865, LOC106342434, LOC106314173, LOC106332226, LOC106304051, LOC106328014, LOC106342358, LOC106335043, LOC106336327, LOC106292842, LOC106319024, LOC106334536,
LOC106301234, LOC106312760, LOC106336937, LOC106298157, LOC106310086, LOC106312461, LOC106313614, LOC106322872, LOC106339841, LOC106326726, LOC106337487, LOC106310021, LOC106318429, LOC106304944, LOC106300528, LOC106322652, LOC106292721, LOC106329625, LOC106304528, LOC106320561, LOC106293726, LOC106293399, LOC106312011, LOC106322580, LOC106342860,
LOC106321854, LOC106329763, LOC106327844, LOC106307318, LOC106296040, LOC106337024, LOC106319833, LOC106299267, LOC106323362, LOC106313229, LOC106326287, LOC106296034, LOC106339635, LOC106337345, LOC106293819, LOC106329200, LOC106327656, LOC106324840, LOC106294929, LOC106306859, LOC106296026, LOC106304295, LOC106296200, LOC106329414, rrn5,
LOC106323529, LOC106301378, LOC106332224, LOC106322679, LOC106328459, LOC106297867, LOC106312819, LOC106343567, LOC106299251, LOC106306099, LOC106343574, LOC106314147, LOC106343086, LOC106328360, LOC106328251, LOC106308027, LOC106343578, LOC106319462, LOC106325923, LOC106312761, LOC106338822, LOC106328339, LOC106317856, LOC106336656, LOC106308684,
LOC106307007, LOC106304073, LOC106331714, LOC106304509, LOC106311823, LOC106333815, LOC106317716, LOC106298693, LOC106307043, LOC106293696, LOC106295895, LOC106309211, LOC106292607, LOC106342573, LOC106322985, LOC106295897, LOC106307983, LOC106311841, LOC106310772, LOC106299444, LOC106315373, LOC106294882, LOC106344193, LOC106343517, LOC106334533,
LOC106344547, LOC106327107, LOC106339549, LOC106311865, LOC106342726, LOC106317918, LOC106319537, LOC106317916, LOC106343520, LOC106296404, LOC106293108, LOC106336796, LOC106301241, LOC106294922, LOC106320215, LOC106337040, LOC106294770, LOC106343698, LOC106309457, LOC106337498, LOC106336820, LOC106294301, LOC106299983, LOC106294801, LOC106331492,
LOC106326283, LOC106316920, LOC106318375, LOC106318115, LOC106328437, LOC106339903, LOC106334998, LOC106310530, LOC106336463, LOC106320214, LOC106317618, LOC106322443, LOC106313954, LOC106313805, LOC106304317, LOC106303861, LOC106292465, LOC106313428, LOC106306615, LOC106301914, LOC106305472, LOC106299639, LOC106293078, LOC106309159, LOC106296504,
LOC106311405, LOC106317035, LOC106307530, LOC106295134, LOC106302757, LOC106297984, LOC106337701, LOC106327926, LOC106295948, LOC106326347, LOC106312114, LOC106313227, LOC106305730, LOC106301999, LOC106340824, LOC106323640, LOC106334804, LOC106332144, LOC106342972, LOC106315599, LOC106325521, LOC106298408, LOC106294932, LOC106339670, LOC106307460,
LOC106340602, LOC106305694, LOC106319482, LOC106310246, LOC106343391, LOC106318123, LOC106344769, LOC106337641, LOC106336495, LOC106303589, LOC106325599, LOC106330828, LOC106328679, LOC106316680, LOC106327180, LOC106320067, LOC106343132, LOC106344848, LOC106331515, LOC106309659, LOC106304079, LOC106313293, LOC106310890, LOC106313330, LOC106314617,
LOC106301220, LOC106296636, LOC106333081, LOC106339435, LOC106334965, LOC106326940, LOC106338799, LOC106299911, LOC106325200, LOC106305833, LOC106304165, LOC106299053, LOC106341351, LOC106342043, LOC106328443, LOC106329726, LOC106298469, TRNAD-GUC, LOC106333701, LOC106305697, LOC106302756, LOC106332152, LOC106305605, LOC106296500, LOC106342071,
LOC106307344, LOC106317915, LOC106309337, LOC106301888, LOC106311944, LOC106339879, LOC106329109, LOC106298579, LOC106294117, LOC106293416, LOC106325814, LOC106332741, LOC106295976, LOC106332710, LOC106305268, LOC106306234, LOC106296599, LOC106319439, LOC106336073, LOC106342640, LOC106342477, LOC106311936, LOC106301613, LOC106296866, LOC106310604,
LOC106307176, LOC106343120, LOC106328605, LOC106310105, LOC106304771, LOC106296526, LOC106316433, LOC106295179, LOC106301757, LOC106298378, LOC106295586, LOC106297700, LOC106325377, LOC106326637, LOC106327772, LOC106311758, LOC106301294, LOC106307335, LOC106327601, LOC106334731, LOC106307390, LOC106322655, LOC106304282, LOC106337042, LOC106325774,
LOC106335679, LOC106314629, LOC106298737, LOC106341799, LOC106344830, LOC106327751, LOC106296859, LOC106298370, LOC106293715, LOC106296514, LOC106343965, LOC106300363, LOC106327252, LOC106317949, LOC106325975, LOC106327525, LOC106312751, LOC106336655, LOC106300608, TRNAY-GUA, LOC106335064, LOC106336816, LOC106303984, LOC106318941, LOC106333587,
LOC106329735, LOC106309526, LOC106343751, LOC106298090, LOC106292554, LOC106321125, LOC106315248, LOC106311299, LOC106316259, LOC106319662, LOC106336421, LOC106295489, LOC106307094, LOC106295195, LOC106312483, LOC106301069, LOC106305707, LOC106334907, LOC106307304, LOC106328486, LOC106324609, LOC106304493, LOC106343717, LOC106309565, LOC106300674,
LOC106343959, LOC106306852, LOC106316334, LOC106342958, LOC106335308, LOC106302564, LOC106338075, LOC106317621, LOC106335871, LOC106334769, LOC106300510, LOC106315587, LOC106309409, LOC106303831, LOC106338063, LOC106300544, LOC106326081, LOC106319887, LOC106325213, LOC106311324, LOC106308817, LOC106320945, LOC106335000, LOC106295347, LOC106299984,
LOC106342272, LOC106296048, LOC106329047, LOC106294936, LOC106313949, LOC106344127, LOC106316810, LOC106309768, LOC106339641, LOC106327792, LOC106330189, LOC106311520, LOC106306851, LOC106333798, LOC106315315, LOC106312724, LOC106329413, LOC106315758, LOC106297667, LOC106341354, LOC106292446, LOC106329137, LOC106325258, LOC106324619, LOC106329209,
LOC106314102, LOC106304072, LOC106342596, LOC106307674, LOC106296127, LOC106294267, LOC106328774, LOC106292966, LOC106293129, LOC106343430, LOC106331307, LOC106310273, LOC106300454, LOC106328670, LOC106299530, LOC106308369, LOC106298722, LOC106323649, LOC106322684, LOC106299908, LOC106327476, LOC106306856, LOC106340175, LOC106303333, LOC106318245,
LOC106318782, LOC106297025, LOC106335333, LOC106311654, LOC106328366, LOC106309752, LOC106306688, LOC106319226, LOC106311590, LOC106306910, LOC106319732, LOC106311794, LOC106335562, LOC106327440, LOC106335846, LOC106322617, LOC106310536, LOC106306022, LOC106339923, TRNAL-UAG, LOC106325675, LOC106343799, LOC106294574, LOC106292793, LOC106301973,
LOC106343431, LOC106296004, LOC106306613, LOC106340148, LOC106328079, LOC106342621, LOC106300672, LOC106329091, LOC106316858, LOC106336004, LOC106331280, LOC106302062, LOC106304915, LOC106339698, LOC106311275, LOC106305415, LOC106336883

Product: transcription factor BIM2
